Myo-inositol degradation into D-glucuronate in Trichechus manatus latirostris

Class: Polyol metabolism. Proteins placed by automatic annotation (unreviewed entries).

Sub-pathway: D-glucuronate from myo-inositol
Step 1 of 1: inositol oxygenase (EC 1.13.99.1). Genes: MIOX (A0A2Y9DTJ7)
  myo-inositol + O2 = D-glucuronate + H2O + H(+) [RHEA:23696]
